Organism: Sedimenticola selenatireducens. Proteins placed by automatic annotation (unreviewed entries).

Sub-pathway: isocitrate from oxaloacetate
Step 1 of 2: citrate synthase (unknown stereospecificity) (EC 2.3.3.16); citrate (Si)-synthase (EC 2.3.3.1). Genes: FHP88_04955 (A0A557SH92), FHP88_01635 (A0A557SLU3)
  oxaloacetate + acetyl-CoA + H2O = citrate + CoA + H(+) [RHEA:16845]
Step 2 of 2: aconitate hydratase (EC 4.2.1.3). Genes: acnA (FHP88_11725, A0A557S7Y7)
  citrate = D-threo-isocitrate [RHEA:10336]
Step 2 of 2: aconitate hydratase (EC 4.2.1.3); 2-methylisocitrate dehydratase (EC 4.2.1.99). Genes: acnB (FHP88_11780, A0A557S7Z2)
  citrate = D-threo-isocitrate [RHEA:10336]
  (2S,3R)-3-hydroxybutane-1,2,3-tricarboxylate = 2-methyl-cis-aconitate + H2O [RHEA:17941]

Sub-pathway: succinate from succinyl-CoA (ligase route)
Step 1 of 1: succinate--CoA ligase (ADP-forming) (EC 6.2.1.5); succinate--CoA ligase (GDP-forming) (EC 6.2.1.4). Genes: sucC (FHP88_15035, A0A557S040), sucD (FHP88_15030, A0A558DX84)
  succinate + ATP + CoA = succinyl-CoA + ADP + phosphate [RHEA:17661]
  GTP + succinate + CoA = succinyl-CoA + GDP + phosphate [RHEA:22120]

Sub-pathway: fumarate from succinate (eukaryal route)
Step 1 of 1: succinate dehydrogenase (EC 1.3.5.1). Genes: sdhA (FHP88_16785, A0A558DQ01)
  a quinone + succinate = fumarate + a quinol [RHEA:40523]

Not placed at a step:
Other members. Genes: sdhD (FHP88_16790, A0A557RZF4)

Pathway: tricarboxylic acid cycle (carbohydrate metabolism) in Sedimenticola selenatireducens.
